# RNA biosynthesis > RNA polymerase II-dependent transcription > transcription co-activation > SAGA complex > component CHR5

Organism: Daucus carota
Source: MapMan bin assignment (PLAZA 5.0)

Genes assigned to this bin (1):
- DCAR_002093

Identifier: 15.3.4.3.4
Parent bin: RNA biosynthesis > RNA polymerase II-dependent transcription > transcription co-activation > SAGA complex
